# Lrrk2
Organism: Mus musculus (translated from human by orthology)
Modification: phosphorylation
Evidence: text mining, prediction, high-throughput screens or automatic expansion of pathway diagrams; not curated as such by hand; the effect may be indirect
Protein name: Leucine-rich repeat serine/threonine-protein kinase 2

Proteins and sites reported downstream:
- Dnm1l: Ser616 [REACH; PMID 30022868]; Ser622 [REACH; PMID 30022868]
- Eif4ebp1: Thr45 [RLIMS-P; PMID 23082216]; Ser64 [REACH, Sparser; PMID 23082216, 30740222]; Thr69 [REACH, Sparser; PMID 26901143, 30740222]; Ser111 [REACH; PMID 26901143]
- Hdac3: Ser424 [REACH, RLIMS-P, Sparser; PMID 27798112, 32683534, 33003340]
- Mapt: Ser688 [REACH; PMID 24165324]
- Nfkb1: Ser335 [RLIMS-P; PMID 26646749]
- Nsf: Thr646 [RLIMS-P; PMID 26758690]
- Ptk2: Tyr397 [RLIMS-P; PMID 26365310, 27790061]; Tyr428 [RLIMS-P; PMID 26365310, 27790061]
- Rab1b: Thr72 [REACH, Sparser; PMID 32227113]
- Rab5a: Thr7 [Sparser; PMID 32104603]
- Sh3gl2: Thr73 [Sparser; PMID 32061929]
- Sqstm1: Ser351 [Sparser; PMID 27631370]; Ser405 [Sparser; PMID 27631370]
- Syn1: Thr337 [REACH, Sparser; PMID 31148170]